EMBL GEMs Carboxydothermus hydrogenoformans Z 2901: Fatty acid synthesis
Organism: Carboxydothermus hydrogenoformans Z 2901
3 reactions and 2 genes.
The model file names no subsystems; reactions are grouped by the subsystem or pathway that their identifiers have in BiGG, VMH, KEGG or MetaCyc, so a group may be only a fragment of its pathway.

reaction | equation | compartment | EC | gene rule | PMID
B-ketoacyl synthetase (octadecanoate) | Acetyl-CoA + 23 H+ + 8 Malonyl-CoA + 16 NADPH → 8 CO2 + 9 CoA + 7 H2O + 16 NADP+ + Octadecanoate (n-C18:0) | cytosol | 2.3.1.41 | WP_011344352.1 and WP_011344357.1 | -
B-ketoacyl synthetase (n-C18:1) | Acetyl-CoA + 22 H+ + 8 Malonyl-CoA + 15 NADPH → 8 CO2 + 9 CoA + 7 H2O + 15 NADP+ + Octadecenoate (n-C18:1) | cytosol | - | WP_011344352.1 and WP_011344357.1 | -
B-ketoacyl synthetase (n-C16:1) | Acetyl-CoA + 19 H+ + 7 Malonyl-CoA + 13 NADPH → 7 CO2 + 8 CoA + 6 H2O + Hexadecenoate (n-C16:1) + 13 NADP+ | cytosol | - | WP_011344352.1 and WP_011344357.1 | -